Carbohydrate metabolism > plastidial glycolysis > phosphoglycerate mutase
Zoysia japonica ssp. nagirizaki, MapMan bin assignment (PLAZA 5.0)

Identifier: 3.12.6
Parent bin: Carbohydrate metabolism > plastidial glycolysis

Genes assigned to this bin (2):
- Zjn_sc00049.1.g04210.1.am.mkhc
- Zjn_sc00143.1.g00930.1.sm.mkhc
